A KEGG organism pathway
Organism: Actinobacillus suis ATCC 33415 (Prokaryotes > Bacteria > other Gammaproteobacteria > Actinobacillus)
Genes are placed on KEGG's reference pathway by orthology. The organism may not use every step.

Reactions:
  Nicotinate D-ribonucleotide <=> Deamino-NAD+. ATP + Nicotinate D-ribonucleotide <=> Diphosphate + Deamino-NAD+ (R03005, EC 2.7.7.1). Catalysed by HTH-type transcriptional regulator, transcriptional repressor of NAD biosynthesis genes: ASU1_07030.
  Nicotinate D-ribonucleotide => Nicotinate D-ribonucleoside. Nicotinate D-ribonucleotide + H2O <=> Nicotinate D-ribonucleoside + Orthophosphate (R03346, EC 3.1.3.5). Catalysed by 5'/3'-nucleotidase: surE (ASU1_07610); 5'-nucleotidase / UDP-sugar diphosphatase: ushA (ASU1_02850).
  Nicotinate D-ribonucleoside <=> Nicotinate. Nicotinate D-ribonucleoside + Orthophosphate <=> Nicotinate + alpha-D-Ribose 1-phosphate + H+ (R02295, EC 2.4.2.1). Catalysed by purine-nucleoside phosphorylase: deoD (ASU1_01250).
  Deamino-NAD+ => Nicotinate D-ribonucleotide. Deamino-NAD+ + H2O <=> AMP + Nicotinate D-ribonucleotide (R03004, EC 3.6.1.22, 3.6.1.9). Catalysed by NAD+ diphosphatase: nudC (ASU1_06820); nucleoside triphosphate diphosphatase: ASU1_03640.
  NAD+ => Nicotinamide D-ribonucleotide. NAD+ + H2O <=> AMP + Nicotinamide D-ribonucleotide (R00103, EC 3.6.1.22, 3.6.1.9). Catalysed by NAD+ diphosphatase: nudC; nucleoside triphosphate diphosphatase: ASU1_03640.
  Nicotinamide D-ribonucleotide <=> NAD+. ATP + Nicotinamide D-ribonucleotide <=> Diphosphate + NAD+ (R00137, EC 2.7.7.1). Catalysed by HTH-type transcriptional regulator, transcriptional repressor of NAD biosynthesis genes: ASU1_07030.
  NAD+ => NADP+. ATP + NAD+ <=> ADP + NADP+ (R00104, EC 2.7.1.23). Catalysed by NAD+ kinase: ppnK (ASU1_01640).
  NAD+ => Nicotinamide. NAD+ + Histone N6-acetyl-L-lysine + H2O <=> Nicotinamide + Histone-L-lysine + O-Acetyl-ADP-ribose + H+ (R10633, EC 2.3.1.286). Catalysed by NAD-dependent protein deacetylase/lipoamidase: ASU1_05450.
  NAD+ => Nicotinamide. NAD+ + Protein N6-acetyl-L-lysine + H2O <=> Nicotinamide + Protein lysine + O-Acetyl-ADP-ribose + H+ (R10634, EC 2.3.1.286). Catalysed by NAD-dependent protein deacetylase/lipoamidase: ASU1_05450.
  NAD+ <=> NADP+. NADPH + NAD+ + H+ <=> NADP+ + NADH + H+ (R13176, EC 7.1.1.1). Catalysed by proton-translocating NAD(P)+ transhydrogenase subunit alpha: pntA (ASU1_04920); proton-translocating NAD(P)+ transhydrogenase subunit beta: pntB (ASU1_04915).
  Nicotinamide D-ribonucleotide <=> Nicotinamide. Nicotinamide D-ribonucleotide + Diphosphate <=> Nicotinamide + 5-Phospho-alpha-D-ribose 1-diphosphate (R01271, EC 2.4.2.12). Catalysed by nicotinamide phosphoribosyltransferase: ASU1_03545.
  Nicotinamide D-ribonucleotide => Nicotinamide-beta-riboside. Nicotinamide D-ribonucleotide + H2O <=> Nicotinamide-beta-riboside + Orthophosphate (R02323, EC 3.1.3.5). Catalysed by 5'/3'-nucleotidase: surE; 5'-nucleotidase / UDP-sugar diphosphatase: ushA.
  Nicotinamide-beta-riboside <=> Nicotinamide. Nicotinamide-beta-riboside + Orthophosphate <=> Nicotinamide + alpha-D-Ribose 1-phosphate (R02294, EC 2.4.2.1). Catalysed by purine-nucleoside phosphorylase: deoD.
  Nicotinamide-beta-riboside => Nicotinamide D-ribonucleotide. ATP + Nicotinamide-beta-riboside <=> ADP + Nicotinamide D-ribonucleotide (R02324, EC 2.7.1.22). Catalysed by HTH-type transcriptional regulator, transcriptional repressor of NAD biosynthesis genes: ASU1_07030.

Name of this pathway: Nicotinate and nicotinamide metabolism - Actinobacillus suis ATCC 33415
KEGG pathway ass00760
Class: Metabolism > Metabolism of cofactors and vitamins
